MapMan bin: RNA processing > RNA surveillance > non-canonical RNA decapping and decay > decapping nuclease (DXO1)
Species: Petunia axillaris
Database: MapMan bin assignment (PLAZA 5.0)
Identifier: 16.4.3.1
Parent bin: RNA processing > RNA surveillance > non-canonical RNA decapping and decay

Genes assigned to this bin (2):
- Peaxi162Scf00715g00010
- Peaxi162Scf00301g01111
